Pathway: Exopolysaccharide biosynthesis - Mucilaginibacter robiniae
KEGG pathway mrob00543
Organism: Mucilaginibacter robiniae (Prokaryotes > Bacteria > Bacteroidota > Mucilaginibacter)
Projected from a reference pathway through KEGG orthologs, so not all of it need apply to this organism.
Class: Metabolism > Glycan biosynthesis and metabolism

Extracellular polysaccharides or exopolysaccharides (EPS) are diverse macromolecules synthesized by microorganisms and secreted into the surrounding environment. Major parts of biofilms for bacterial communities are formed by exopolysaccharides, such as colonic acid, alginate, Psl polysaccharide, poly-N-acetyl-glucosamine and vibrio polysaccharide. Other examples of EPSs include amylovoran and stewartan in plant-pathogenic bacteria, as well as industrially used xanthan.

Genes
HH214_18300: MBOAT family protein [K19294]
